EMBL GEMs Lactobacillus mellifer Bin4: genome-scale metabolic model of Lactobacillus mellifer Bin4
Built automatically with CarveMe from the RefSeq genome (Machado et al. 2018, PMID 30192979).

The model has 978 reactions, 777 metabolites and 387 genes. Metabolites by compartment: cytosol 549, extracellular space 138, periplasm 90.
The model file names no subsystems; reactions are grouped by the subsystem or pathway that their identifiers have in BiGG, VMH, KEGG or MetaCyc, so a group may be only a fragment of its pathway.

Subsystems (reactions, genes):
- Exchange and demand reactions: 138, 0
- Cell Envelope Biosynthesis: 88, 31
- Transport: 80, 57
- Alternate Carbon Metabolism: 65, 49
- Nucleotide Salvage Pathway: 56, 33
- Cofactor and Prosthetic Group Biosynthesis: 55, 33
- Transport, Inner Membrane: 54, 17
- Transport, Outer Membrane Porin: 36, 0
- Transport, extracellular: 33, 13
- Glycerophospholipid metabolism: 32, 6
- Purine and Pyrimidine Biosynthesis: 20, 13
- Glycolysis / Gluconeogenesis: 19, 30
- Inorganic Ion Transport and Metabolism: 17, 6
- Arginine and proline metabolism: 12, 9
- Methionine Metabolism: 12, 9
- Threonine and Lysine Metabolism: 11, 8
- Pentose phosphate pathway: 10, 12
- Valine, leucine, and isoleucine metabolism: 9, 2
- Pyruvate metabolism: 9, 8
- Amino acids and related molecules: 9, 5
- Carbohydrates and related molecules: 9, 6
- Membrane Metabolism: 9, 0
- Membrane Lipid Metabolism: 8, 9
- Glycine and Serine Metabolism: 8, 6
- Cysteine Metabolism: 7, 6
- Reactions with no subsystem: 7, 6
- Folate Metabolism: 7, 5
- 4 hydroxyphenylacetate catabolism: 6, 1
- Nucleotides and nucleic acids: 6, 2
- Sterol Biosynthesis: 6, 3
- Valine, leucine and isoleucine degradation: 6, 1
- Butanoate metabolism: 5, 2
- Alanine and Aspartate Metabolism: 5, 5
- Vitamins and Cofactor Biosynthesis: 5, 2
- Transport, Outer Membrane: 4, 0
- Murein Recycling: 4, 0
- Citric Acid Cycle: 4, 4
- Methylglyoxal Metabolism: 4, 4
- NAD Metabolism: 4, 1
- Membrane bioenergetics: 3, 4
- Oxidative Phosphorylation: 3, 3
- Folate biosynthesis: 3, 0
- Glyoxylate Metabolism: 3, 1
- Glycine, serine, alanine, and threonine metabolism: 3, 1
- Murein Biosynthesis: 3, 4
- Anaplerotic Reactions: 3, 4
- Amino Acid Metabolism: 3, 1
- Coenzymes and prosthetic groups: 3, 2
- Lipids: 2, 0
- Nucleotide Metabolism: 2, 2
- TCA cycle: 2, 2
- Glycerolipid metabolism: 2, 3
- 1 2 Propanediol Catabolism: 2, 3
- ATP-driven transport: 2, 4
- Aromatic Compound degradation: 2, 0
- Glycine, serine and threonine metabolism: 2, 0
- Starch and sucrose metabolism: 2, 2
- Lipid & Cell Wall Metabolism: 2, 1
- Secondary transporters: 2, 0
- Polyprenyl Metabolism: 2, 1
- Fatty Acid Metabolism: 2, 0
- Fructose and mannose metabolism: 2, 5
- Phosphate and sulfur: 2, 1
- Glucan Metabolism: 2, 1
- Central Metabolism: 2, 2
- Biomass and maintenance functions: 2, 3
- Xylan Metabolism: 2, 1
- Aromatic Compounds Degradation, B Ketoadipate pathway: 1, 0
- Benzoate degradation: 1, 1
- Tyrosine metabolism: 1, 0
- Aminosugars metabolism: 1, 0
- Carbohydrate Metabolism: 1, 1
- Pyruvate Met: 1, 1
- Nucleotides: 1, 1
- Ubiquinone Biosynthesis: 1, 0
- beta-Alanine metabolism: 1, 0
- Nitrogen metabolism: 1, 1
- Cellulose Metabolism: 1, 0
- Other Amino Acid Metabolism: 1, 1
- Fatty acid synthesis: 1, 0
- One carbon pool by folate: 1, 0
- Putative Transporters: 1, 0
- Glutamate metabolism: 1, 1
- Glyoxylate and dicarboxylate metabolism: 1, 0
- Calvin cycle/Pentose phosphate pathway: 1, 0
- Laminarine Metabolism: 1, 1
- Inositol phosphate metabolism: 1, 0
- Inositol Metabolism: 1, 1
- Nicotinate and nicotinamide metabolism: 1, 1
- Propanoate metabolism: 1, 0
- Histidine metabolism: 1, 1
- Pyridoxine Metabolism: 1, 0
- Raffinose Metabolism: 1, 2
- Pentose and glucuronate interconversions: 1, 1
- Glycogen and sucrose metabolism: 1, 0
- Alanine, aspartate and glutamate metabolism: 1, 0
- SUC transport: 1, 0
- Lipopolysaccharide biosynthesis: 1, 1
- Nucleotide interconversion: 1, 0
- Thiamine metabolism: 1, 0
- Aminosugar metabolism: 1, 1

Biomass reaction Biomass reaction: 0.000215957 10-Formyltetrahydrofolate + 0.497466 L-Alanine + 0.000215957 S-Adenosyl-L-methionine + 0.286451 L-Arginine + 0.233442 L-Asparagine + 0.233442 L-Aspartate + 52.4155 ATP + 0.00504062 Calcium + 0.00504062 Chloride + 0.000557809 Coenzyme A + 9.68419e-05 Co2+ + 0.129292 CTP + 0.000686609 Cu2+ + 0.0886878 L-Cysteine + 0.0253397 DATP + 0.0261638 DCTP + 0.0261638 DGTP + 0.0253397 DTTP + 0.000215957 Flavin adenine dinucleotide oxidized + 0.00650293 Fe2+ + 0.00756142 Fe3+ + 0.254849 L-Glutamine + 0.254849 L-Glutamate + 0.59329 Glycine + 0.208303 GTP + 47.0666 H2O + 0.0917461 L-Histidine + 0.281354 L-Isoleucine + 0.189029 Potassium + 0.436303 L-Leucine + 0.332324 L-Lysine + 0.148832 L-Methionine + 0.00840103 Magnesium + 0.000215957 5,10-Methylenetetrahydrofolate + 0.000669178 Mn2+ + 9.68419e-05 Menaquinol 8 + 0.00177318 Nicotinamide adenine dinucleotide + 0.000432883 Nicotinamide adenine dinucleotide phosphate + 0.179414 L-Phenylalanine + 0.214074 L-Proline + 0.000215957 Pyridoxal 5'-phosphate + 0.000215957 Riboflavin + 0.208977 L-Serine + 0.004201 Sulfate + 0.000215957 5,6,7,8-Tetrahydrofolate + 0.000215957 Thiamine diphosphate + 0.245675 L-Threonine + 0.0550478 L-Tryptophan + 0.133541 L-Tyrosine + 0.0968419 Undecaprenyl-diphospho-N-acetylmuramoyl-(N-acetylglucosamine)-L-ala-D-glu-meso-2,6-diaminopimeloyl-D-ala-D-ala + 0.139553 UTP + 0.409798 L-Valine + 0.000330231 Zinc => 52.2462 ADP + 52.2462 H+ + 52.242 Phosphate + 0.749462 Diphosphate